Acetyl-CoA biosynthesis in Marinitoga piezophila KA3

Class: Metabolic intermediate biosynthesis. Proteins placed by automatic annotation (unreviewed entries).

Sub-pathway: acetyl-CoA from acetate
Step 1 of 2: acetate kinase (EC 2.7.2.1). Genes: ackA (Marpi_1351, H2J3D8)
  acetate + ATP = acetyl phosphate + ADP [RHEA:11352]
